MapMan bin: Protein modification > targeting peptide maturation > plastid > plastidial protease (EGY)
Species: Amborella trichopoda
Database: MapMan bin assignment (PLAZA 5.0)
Identifier: 18.11.3.1
Parent bin: Protein modification > targeting peptide maturation > plastid

Genes assigned to this bin (2):
- ATR0618G156
- ATR0697G253
